Organism: Phytoactinopolyspora mesophila. Proteins placed by automatic annotation (unreviewed entries).

Other members. Genes: F7O44_11635 (A0A7K3M3A4)

Pathway: acetoin degradation (ketone degradation) in Phytoactinopolyspora mesophila.
